Nucleotide excision repair - Desulfosporosinus meridiei
KEGG pathway dmi03420
Organism: Desulfosporosinus meridiei (Prokaryotes > Bacteria > Clostridia > Desulfosporosinus)
Projected from a reference pathway through KEGG orthologs, so not all of it need apply to this organism.
Class: Genetic Information Processing > Replication and repair

Nucleotide excision repair (NER) is a mechanism to recognize and repair bulky DNA damage caused by compounds, environmental carcinogens, and exposure to UV-light. In humans hereditary defects in the NER pathway are linked to at least three diseases: xeroderma pigmentosum (XP), Cockayne syndrome (CS), and trichothiodystrophy (TTD). The repair of damaged DNA involves at least 30 polypeptides within two different sub-pathways of NER known as transcription-coupled repair (TCR-NER) and global genome repair (GGR-NER). TCR refers to the expedited repair of lesions located in the actively transcribed strand of genes by RNA polymerase II (RNAP II). In GGR-NER the first step of damage recognition involves XPC-hHR23B complex together with XPE complex (in prokaryotes, uvrAB complex). The following steps of GGR-NER and TCR-NER are similar.

[Genes]
* Desmer_0060: transcription-repair coupling factor Mfd [K03723; EC 5.6.2.4]
* Desmer_4520: Excinuclease ABC subunit A [K03701]
* Desmer_4521: Excinuclease ABC subunit B [K03702]
* Desmer_2666: Excinuclease ABC subunit C [K03703]
* Desmer_3673: putative endonuclease [K03703]
* Desmer_1324: DNA/RNA helicase, superfamily I [K03657; EC 5.6.2.4]
* Desmer_3047: ATP-dependent DNA helicase PcrA [K03657; EC 5.6.2.4]
* Desmer_3532: DNA/RNA helicase, superfamily I [K03657; EC 5.6.2.4]
* Desmer_3045: DNA ligase, NAD-dependent [K01972; EC 6.5.1.2]
* Desmer_0881: DNA helicase, Rad3 [K10844; EC 5.6.2.3]

[Related pathways]
* RNA polymerase
